Organism: Marmota monax. Proteins placed by automatic annotation (unreviewed entries).

Member: L-serine-phosphatidylethanolamine phosphatidyltransferase (EC 2.7.8.29). Genes: MONAX_5E030139 (A0A5E4AUJ3)
  a 1,2-diacyl-sn-glycero-3-phosphoethanolamine + L-serine = a 1,2-diacyl-sn-glycero-3-phospho-L-serine + ethanolamine [RHEA:27606]
  1-(1Z-octadecenyl)-2-(4Z,7Z,10Z,13Z,16Z,19Z-docosahexaenoyl)-sn-glycero-3-phosphoethanolamine + L-serine = 1-(1Z-octadecenyl)-2-(4Z,7Z,10Z,13Z,16Z,19Z-docosahexaenoyl)-sn-glycero-3-phospho-L-serine + ethanolamine [RHEA:41496]
  1-octadecanoyl-2-(5Z,8Z,11Z,14Z)-eicosatetraenoyl-sn-glycero-3-phosphoethanolamine + L-serine = 1-octadecanoyl-2-(5Z,8Z,11Z,14Z)-eicosatetraenoyl-sn-glycero-3-phosphoserine + ethanolamine [RHEA:41500]
  1-octadecanoyl-2-(9Z-octadecenoyl)-sn-glycero-3-phosphoethanolamine + L-serine = 1-octadecanoyl-2-(9Z-octadecenoyl)-sn-glycero-3-phospho-L-serine + ethanolamine [RHEA:40795]
  1-octadecanoyl-2-(4Z,7Z,10Z,13Z,16Z,19Z-docosahexaenoyl)-sn-glycero-3-phosphoethanolamine + L-serine = 1-octadecanoyl-2-(4Z,7Z,10Z,13Z,16Z,19Z-docosahexaenoyl)-sn-glycero-3-phosphoserine + ethanolamine [RHEA:41492]
  1-(1Z-octadecenyl)-2-(9Z-octadecenoyl)-sn-glycero-3-phosphoethanolamine + L-serine = 1-(1Z-octadecenyl)-2-(9Z-octadecenoyl)-sn-glycero-3-phospho-L-serine + ethanolamine [RHEA:41600]
  1-hexadecanoyl-2-(4Z,7Z,10Z,13Z,16Z,19Z-docosahexaenoyl)-sn-glycero-3-phosphoethanolamine + L-serine = 1-hexadecanoyl-2-(4Z,7Z,10Z,13Z,16Z,19Z-docosahexaenoyl)-sn-glycero-3-phosphoserine + ethanolamine [RHEA:41488]
  1-(1Z-octadecenyl)-2-(5Z,8Z,11Z,14Z- eicosatetraenoyl)-sn-glycero-3-phosphoethanolamine + L-serine = 1-(1Z-octadecenyl)-2-(5Z,8Z,11Z,14Z-eicosatetraenoyl)-sn-glycero-3-phospho-L-serine + ethanolamine [RHEA:41604]
  1-hexadecanoyl-2-(9Z-octadecenoyl)-sn-glycero-3-phosphoethanolamine + L-serine = 1-hexadecanoyl-2-(9Z-octadecenoyl)-sn-glycero-3-phospho-L-serine + ethanolamine [RHEA:41484]
Member: L-serine-phosphatidylethanolamine phosphatidyltransferase (EC 2.7.8.29). Genes: MONAX_5E030139 (A0A5E4AWB9)
  a 1,2-diacyl-sn-glycero-3-phosphoethanolamine + L-serine = a 1,2-diacyl-sn-glycero-3-phospho-L-serine + ethanolamine [RHEA:27606]
  1-(1Z-octadecenyl)-2-(9Z-octadecenoyl)-sn-glycero-3-phosphoethanolamine + L-serine = 1-(1Z-octadecenyl)-2-(9Z-octadecenoyl)-sn-glycero-3-phospho-L-serine + ethanolamine [RHEA:41600]
  1-octadecanoyl-2-(5Z,8Z,11Z,14Z)-eicosatetraenoyl-sn-glycero-3-phosphoethanolamine + L-serine = 1-octadecanoyl-2-(5Z,8Z,11Z,14Z)-eicosatetraenoyl-sn-glycero-3-phosphoserine + ethanolamine [RHEA:41500]
  1-hexadecanoyl-2-(9Z-octadecenoyl)-sn-glycero-3-phosphoethanolamine + L-serine = 1-hexadecanoyl-2-(9Z-octadecenoyl)-sn-glycero-3-phospho-L-serine + ethanolamine [RHEA:41484]
  1-(1Z-octadecenyl)-2-(4Z,7Z,10Z,13Z,16Z,19Z-docosahexaenoyl)-sn-glycero-3-phosphoethanolamine + L-serine = 1-(1Z-octadecenyl)-2-(4Z,7Z,10Z,13Z,16Z,19Z-docosahexaenoyl)-sn-glycero-3-phospho-L-serine + ethanolamine [RHEA:41496]
  1-hexadecanoyl-2-(4Z,7Z,10Z,13Z,16Z,19Z-docosahexaenoyl)-sn-glycero-3-phosphoethanolamine + L-serine = 1-hexadecanoyl-2-(4Z,7Z,10Z,13Z,16Z,19Z-docosahexaenoyl)-sn-glycero-3-phosphoserine + ethanolamine [RHEA:41488]
  1-octadecanoyl-2-(9Z-octadecenoyl)-sn-glycero-3-phosphoethanolamine + L-serine = 1-octadecanoyl-2-(9Z-octadecenoyl)-sn-glycero-3-phospho-L-serine + ethanolamine [RHEA:40795]
  1-octadecanoyl-2-(4Z,7Z,10Z,13Z,16Z,19Z-docosahexaenoyl)-sn-glycero-3-phosphoethanolamine + L-serine = 1-octadecanoyl-2-(4Z,7Z,10Z,13Z,16Z,19Z-docosahexaenoyl)-sn-glycero-3-phosphoserine + ethanolamine [RHEA:41492]
  1-(1Z-octadecenyl)-2-(5Z,8Z,11Z,14Z- eicosatetraenoyl)-sn-glycero-3-phosphoethanolamine + L-serine = 1-(1Z-octadecenyl)-2-(5Z,8Z,11Z,14Z-eicosatetraenoyl)-sn-glycero-3-phospho-L-serine + ethanolamine [RHEA:41604]
Member: L-serine-phosphatidylethanolamine phosphatidyltransferase (EC 2.7.8.29). Genes: MONAX_5E024124 (A0A5E4BCW5)
  a 1,2-diacyl-sn-glycero-3-phosphoethanolamine + L-serine = a 1,2-diacyl-sn-glycero-3-phospho-L-serine + ethanolamine [RHEA:27606]
  a 1,2-diacyl-sn-glycero-3-phosphocholine + L-serine = a 1,2-diacyl-sn-glycero-3-phospho-L-serine + choline [RHEA:45088]

Pathway: phosphatidylserine biosynthesis (phospholipid metabolism) in Marmota monax.
